Organism: Paenimyroides marinum. Proteins placed by automatic annotation (unreviewed entries).

Sub-pathway: L-homocysteine from S-adenosyl-L-homocysteine
Step 1 of 1: adenosylhomocysteinase (EC 3.13.2.1). Genes: ahcY (SAMN02927937_01454, A0A1H6KZN6)
  S-adenosyl-L-homocysteine + H2O = L-homocysteine + adenosine [RHEA:21708]

Pathway: L-homocysteine biosynthesis (amino-acid biosynthesis) in Paenimyroides marinum.
